Organism: Ceratophyllum demersum
Source: MapMan bin assignment (PLAZA 5.0)

Genes assigned to this bin (4):
CDE12G0119, CDE03G0412, CDE06G0206, CDE06G1943

MapMan bin: Protein biosynthesis > ribosome biogenesis > small ribosomal subunit (SSU) > SSU proteome > component RPS7
Identifier: 17.1.3.1.8
Parent bin: Protein biosynthesis > ribosome biogenesis > small ribosomal subunit (SSU) > SSU proteome
